Pathway: Nucleotide excision repair - Streptomyces camelliae
KEGG pathway scaj03420
Organism: Streptomyces camelliae (Prokaryotes > Bacteria > Actinomycetota > Streptomyces)
The steps and any description are KEGG's general ones. This genome's genes are matched to them by orthology.
Class: Genetic Information Processing > Replication and repair

[Genes]
  ligA (O1G22_13155): (GenBank) NAD-dependent DNA ligase LigA [K01972; EC 6.5.1.2]
  polA (O1G22_31285): (GenBank) DNA polymerase I [K02335; EC 2.7.7.7]
  O1G22_14690: ATP-dependent DNA helicase UvrD2 [K03657; EC 5.6.2.4]
  O1G22_14715: UvrD-helicase domain-containing protein [K03657; EC 5.6.2.4]
  pcrA (O1G22_16545): (GenBank) DNA helicase PcrA [K03657; EC 5.6.2.4]
  uvrB (O1G22_31605): excinuclease ABC subunit B [K03702]
  uvrC (O1G22_31695): excinuclease ABC subunit C [K03703]
  mfd (O1G22_24895): (GenBank) transcription-repair coupling factor [K03723; EC 5.6.2.4]
  O1G22_23245: DEAD/DEAH box helicase [K10843; EC 5.6.2.4]
